L-arginine biosynthesis in Methanobrevibacter olleyae

Class: Amino-acid biosynthesis. Proteins placed by automatic annotation (unreviewed entries).

Sub-pathway: L-ornithine and N-acetyl-L-glutamate from L-glutamate and N(2)-acetyl-L-ornithine (cyclic)
Step 1 of 1: glutamate N-acetyltransferase (EC 2.3.1.35). Genes: argJ (YLM1_0566, A0A126QY87)
  N(2)-acetyl-L-ornithine + L-glutamate = N-acetyl-L-glutamate + L-ornithine [RHEA:15349]

Sub-pathway: N(2)-acetyl-L-ornithine from L-glutamate
Step 2 of 4: acetylglutamate kinase (EC 2.7.2.8). Genes: argB (YLM1_0575, A0A126QZB6)
  N-acetyl-L-glutamate + ATP = N-acetyl-L-glutamyl 5-phosphate + ADP [RHEA:14629]
Step 3 of 4: N-acetyl-gamma-glutamyl-phosphate reductase (EC 1.2.1.38). Genes: argC (YLM1_1176, A0A126R023)
  N-acetyl-L-glutamate 5-semialdehyde + phosphate + NADP(+) = N-acetyl-L-glutamyl 5-phosphate + NADPH + H(+) [RHEA:21588]
Step 4 of 4: acetylornithine transaminase (EC 2.6.1.11). Genes: argD (YLM1_1524, A0A126R1C4)
  N(2)-acetyl-L-ornithine + 2-oxoglutarate = N-acetyl-L-glutamate 5-semialdehyde + L-glutamate [RHEA:18049]

Sub-pathway: carbamoyl phosphate from bicarbonate
Step 1 of 1: carbamoyl-phosphate synthase (glutamine-hydrolyzing) (EC 6.3.5.5). Genes: carA (YLM1_1251, A0A126R155)
  hydrogencarbonate + L-glutamine + 2 ATP + H2O = carbamoyl phosphate + L-glutamate + 2 ADP + phosphate + 2 H(+) [RHEA:18633]
  L-glutamine + H2O = L-glutamate + NH4(+) [RHEA:15889]
Step 1 of 1: carbamoyl-phosphate synthase (glutamine-hydrolyzing) (EC 6.3.5.5); carbamoyl-phosphate synthase (ammonia) (EC 6.3.4.16). Genes: carB (YLM1_1250, A0A126R150)
  hydrogencarbonate + L-glutamine + 2 ATP + H2O = carbamoyl phosphate + L-glutamate + 2 ADP + phosphate + 2 H(+) [RHEA:18633]
  hydrogencarbonate + NH4(+) + 2 ATP = carbamoyl phosphate + 2 ADP + phosphate + 2 H(+) [RHEA:18029]

Sub-pathway: L-arginine from L-ornithine and carbamoyl phosphate
Step 2 of 3: argininosuccinate synthase (EC 6.3.4.5). Genes: argG (YLM1_1457, A0A126R1V1)
  L-citrulline + L-aspartate + ATP = 2-(N(omega)-L-arginino)succinate + AMP + diphosphate + H(+) [RHEA:10932]
Step 3 of 3: argininosuccinate lyase (EC 4.3.2.1). Genes: argH (YLM1_0976, A0A126QZI7)
  2-(N(omega)-L-arginino)succinate = fumarate + L-arginine [RHEA:24020]
